Organism: Allorhizobium ampelinum S4. Proteins placed by automatic annotation (unreviewed entries).

Member: triose-phosphate isomerase (EC 5.3.1.1). Genes: tpiA (Avi_2230, B9JWH0)
  D-glyceraldehyde 3-phosphate = dihydroxyacetone phosphate [RHEA:18585]
Member: pyruvate carboxylase (EC 6.4.1.1). Genes: pycA (Avi_4375, B9JV41)
  hydrogencarbonate + pyruvate + ATP = oxaloacetate + ADP + phosphate + H(+) [RHEA:20844]

Pathway: gluconeogenesis (carbohydrate biosynthesis) in Allorhizobium ampelinum S4.
